Cellular respiration > oxidative phosphorylation > NADH dehydrogenase complex > non-core modules > component NduFS6
Triticum dicoccoides, MapMan bin assignment (PLAZA 5.0)

Identifier: 2.4.1.4.5
Parent bin: Cellular respiration > oxidative phosphorylation > NADH dehydrogenase complex > non-core modules

Genes assigned to this bin (2):
- TRIDC7AG041500
- TRIDC7BG030990
